KBase model GCF_000017845.1: Glyoxylate and dicarboxylate metabolism
Organism: Crocosphaera subtropica ATCC 51142
12 reactions and 13 genes.
The model file names no subsystems; reactions are grouped by the subsystem or pathway that their identifiers have in BiGG, VMH, KEGG or MetaCyc, so a group may be only a fragment of its pathway.

reaction | equation | compartment | EC | gene rule | PMID
rxn01280_c0: (R)-Glycerate:NAD+ oxidoreductase | NAD + Glycerate ⇌ NADH + H+ + Tartronate semialdehyde | cytosol | 1.1.1.60 | CCE_RS11735 and CCE_RS01955 | -
rxn01281_c0: (R)-Glycerate:NADP+ oxidoreductase | NADP + Glycerate ⇌ NADPH + H+ + Tartronate semialdehyde | cytosol | 1.1.1.60 | CCE_RS11735 and CCE_RS01955 | -
rxn01015_c0: hydroxypyruvate aldose-ketose-isomerase | Tartronate semialdehyde → Hydroxypyruvate | cytosol | 5.3.1.22 | - | -
rxn00006_c0: hydrogen-peroxide:hydrogen-peroxide oxidoreductase | 2 H2O2 → 2 H2O + O2 | cytosol | 1.11.1.21, 1.11.1.6 | CCE_RS11000 and CCE_RS20290 | -
rxn00328_c0: 4-hydroxy-2-oxoglutarate glyoxylate-lyase (pyruvate-forming) | 4-Hydroxy-2-oxoglutarate ⇌ Pyruvate + Glyoxalate | cytosol | 4.1.3.16, 4.1.3.42 | CCE_RS02835 | -
rxn05734_c0: aldehyde dehydrogenase (glyoxylate, NAD) | H2O + NAD + Glyoxalate ⇌ NADH + 2 H+ + Oxalate | cytosol | - | CCE_RS12690 and CCE_RS15270 | -
rxn00691_c0: 10-Formyltetrahydrofolate amidohydrolase | H2O + 10-Formyltetrahydrofolate → Formate + H+ + Tetrahydrofolate | cytosol | 3.5.1.10 | CCE_RS01950 | -
rxn00371_c0: Formate:NAD+ oxidoreductase | NAD + Formate → NADH + CO2 | cytosol | 1.17.1.9, 1.2.1.2 | CCE_RS07840 | -
rxn12822_c0: L-Glutamate:ferredoxin oxidoreductase (transaminating) | 2 L-Glutamate + 2 Oxidizedferredoxin ⇌ 2-Oxoglutarate + L-Glutamine + 2 H+ + 2 Reducedferredoxin | cytosol | 1.4.7.1 | CCE_RS20500 | -
rxn00980_c0: 2-Phosphoglycolate phosphohydrolase | H2O + 2-Phosphoglycolate → Phosphate + Glycolate | cytosol | 3.1.3.18 | CCE_RS03595 | -
rxn00333_c0: Glycolate:oxygen 2-oxidoreductase | O2 + Glycolate → H2O2 + Glyoxalate | cytosol | 1.1.3.15 | CCE_RS08120 or CCE_RS00305 | -
rxn00979_c0: glycolaldehyde:NAD+ oxidoreductase | H2O + NAD + Glycolaldehyde → NADH + 2 H+ + Glycolate | cytosol | 1.2.1.21 | - | -

Genes: CCE_RS11735, CCE_RS01955, CCE_RS12690, CCE_RS15270, CCE_RS11000, CCE_RS20290, CCE_RS08120, CCE_RS00305, CCE_RS02835, CCE_RS01950, CCE_RS20500, CCE_RS07840, CCE_RS03595